Organism: Manihot esculenta
Source: CassavaCyc table of unknown date (computationally predicted pathway/genome database)

Reactions in order:
1. an electron-transfer quinone + L-proline [in] => an electron-transfer quinol + H+ [in] + (S)-1-pyrroline-5-carboxylate [in] (EC 1.5.5.2; location: inner membrane (sensu Gram-negative Bacteria))
   enzyme: proline dehydrogenase, encoded by Manes.02G063900
2. H+ + H2O + (S)-1-pyrroline-5-carboxylate <=> L-glutamate 5-semialdehyde (spontaneous)
3. L-glutamate 5-semialdehyde + H2O + NAD+ => L-glutamate + NADH + 2 H+ (EC 1.2.1.88)
   enzyme: 1-pyrroline-5-carboxylate dehydrogenase, encoded by Manes.14G075700

Genes (2): Manes.02G063900, Manes.14G075700

This is the pathway L-proline degradation

Identifier: PROUT-PWY
Synonyms: L-proline utilization
Pathway class: L-proline Degradation
Evidence in the reference record: experimental

Summary (from the reference record of this pathway):
Like in other organisms, proline degradation in plants is catalyzed by sequential actions of two enzymes, proline dehydrogenase 1 and 1-pyrroline-5-carboxylate dehydrogenase. The cofactor of the former is unknown, whereas 1-pyrroline-5-carboxylate dehydrogenase uses both NAD+ and NADP+ as a cofactor, with a preference for NAD+. Both enzymes are localized in the mitochondria [PMID 12223682].
